XMP biosynthesis via salvage pathway in Anaerococcus tetradius

Class: Purine metabolism. Proteins placed by automatic annotation (unreviewed entries).

Sub-pathway: XMP from xanthine
Step 1 of 1: xanthine phosphoribosyltransferase (EC 2.4.2.22). Genes: xpt (HMPREF3200_00620, A0A133KGI1)
  XMP + diphosphate = xanthine + 5-phospho-alpha-D-ribose 1-diphosphate [RHEA:10800]
